Organism: Desulfococcus multivorans DSM 2059. Proteins placed by automatic annotation (unreviewed entries).

Sub-pathway: XMP from IMP
Step 1 of 1: IMP dehydrogenase (EC 1.1.1.205). Genes: guaB (dsmv_1443, S7VEW6)
  IMP + NAD(+) + H2O = XMP + NADH + H(+) [RHEA:11708]

Pathway: XMP biosynthesis via de novo pathway (purine metabolism) in Desulfococcus multivorans DSM 2059.
